Organism: Olea europaea
Source: MapMan bin assignment (PLAZA 5.0)

Genes assigned to this bin (4):
Oeu028168.1, Oeu027035.1, Oeu063947.1, Oeu033503.1

MapMan bin: Protein biosynthesis > ribosome biogenesis > large ribosomal subunit (LSU) > LSU proteome > component RPL37
Identifier: 17.1.2.1.39
Parent bin: Protein biosynthesis > ribosome biogenesis > large ribosomal subunit (LSU) > LSU proteome
